Organism: Oryza sativa Kitaake
Source: MapMan bin assignment (PLAZA 5.0)

Genes assigned to this bin (3):
- OsKitaake11g071300
- OsKitaake11g071400
- OsKitaake11g071200

MapMan bin: Carbohydrate metabolism > fermentation > acetic acid biosynthesis > alcohol dehydrogenase (ADH)
Identifier: 3.11.1.2
Parent bin: Carbohydrate metabolism > fermentation > acetic acid biosynthesis
